Sec pathway in Loktanella salsilacus 1A07899

Genome GCF_024206795.1 (Alphaproteobacteria); 7 of 9 orthologous groups present.

- SecA, Preprotein translocase subunit SecA (COG0653): KBW81_RS15560 (WP_254247800.1, 914 aa)
- SecB, Preprotein translocase subunit SecB (COG1952): KBW81_RS15795 (WP_090188589.1, 173 aa)
- SecE, Preprotein translocase subunit SecE (COG0690): KBW81_RS00810 (WP_090191897.1, 65 aa)
- SecY, Preprotein translocase subunit SecY (COG0201): KBW81_RS01015 (WP_245754222.1, 453 aa)
- Srp, Signal recognition particle GTPase Srp/Ffh (COG0541): KBW81_RS14390 (WP_254247640.1, 497 aa)
- FtsY, Signal recognition particle GTPase FtsY (COG0552): KBW81_RS10855 (WP_254247182.1, 372 aa)
- YidC, Membrane protein insertase Oxa1/YidC/SpoIIIJ (COG0706): KBW81_RS01110 (WP_254248034.1, 610 aa)
Not found in this genome: SecG (COG1314), Oxa1 (COG1422)
